Naphthalene degradation - Cellulomonas iranensis
KEGG pathway cira00626
Organism: Cellulomonas iranensis (Prokaryotes > Bacteria > Actinomycetota > Cellulomonas)
The steps and any description are KEGG's general ones. This genome's genes are matched to them by orthology.
Class: Metabolism > Xenobiotics biodegradation and metabolism

Reactions
  1-Hydroxymethylnaphthalene => 1-Naphthaldehyde. 1-Hydroxymethylnaphthalene + NAD+ <=> 1-Naphthaldehyde + NADH + H+ (R06917, EC 1.1.1.1). Catalysed by acetaldehyde dehydrogenase / alcohol dehydrogenase: adhE (LFM56_13130).
  (2-Naphthyl)methanol => 2-Naphthaldehyde. (2-Naphthyl)methanol + NAD+ <=> 2-Naphthaldehyde + NADH + H+ (R06927, EC 1.1.1.1). Catalysed by acetaldehyde dehydrogenase / alcohol dehydrogenase: adhE.
